Pathway: Phenylalanine, tyrosine and tryptophan biosynthesis - Bartonella sp. 1-1C
KEGG pathway baro00400
Organism: Bartonella sp. 1-1C (Prokaryotes > Bacteria > Alphaproteobacteria > Bartonella)
Projected from a reference pathway through KEGG orthologs, so not all of it need apply to this organism.
Class: Metabolism > Amino acid metabolism

Reactions
  Shikimate 3-phosphate <=> 5-O-(1-Carboxyvinyl)-3-phosphoshikimate. Phosphoenolpyruvate + Shikimate 3-phosphate <=> Orthophosphate + 5-O-(1-Carboxyvinyl)-3-phosphoshikimate (R03460, EC 2.5.1.19). Catalysed by 3-phosphoshikimate 1-carboxyvinyltransferase: B11Cv2_013940.
  Chorismate <=> Prephenate (R01715, EC 5.4.99.5). Catalysed by chorismate mutase: B11Cv2_012450.
  Phenylpyruvate <=> L-Phenylalanine. L-Phenylalanine + 2-Oxoglutarate <=> Phenylpyruvate + L-Glutamate (R00694, EC 2.6.1.1). Catalysed by aspartate aminotransferase: B11Cv2_009820.
  3-(4-Hydroxyphenyl)pyruvate <=> L-Tyrosine. L-Tyrosine + 2-Oxoglutarate <=> 3-(4-Hydroxyphenyl)pyruvate + L-Glutamate (R00734, EC 2.6.1.1). Catalysed by aspartate aminotransferase: B11Cv2_009820.
